Alanine, aspartate and glutamate metabolism - Cupriavidus metallidurans
KEGG pathway rme00250
Organism: Cupriavidus metallidurans (Prokaryotes > Bacteria > Betaproteobacteria > Cupriavidus)
Projected from a reference pathway through KEGG orthologs, so not all of it need apply to this organism.
Class: Metabolism > Amino acid metabolism

## GABA (gamma-Aminobutyrate) shunt (module M00027, complete in this genome)
(1) L-Glutamate => 4-Aminobutanoate. L-Glutamate <=> 4-Aminobutanoate + CO2 (R00261, EC 4.1.1.15). Catalysed by glutamate decarboxylase: Rmet_0460, gadB (Rmet_1766).
(2) 4-Aminobutanoate <=> Succinate semialdehyde. 4-Aminobutanoate + 2-Oxoglutarate <=> Succinate semialdehyde + L-Glutamate (R01648, EC 2.6.1.19). Catalysed by 4-aminobutyrate aminotransferase: puuE (Rmet_1618).
(3) Succinate semialdehyde => Succinate. Succinate semialdehyde + NAD+ + H2O <=> Succinate + NADH + H+ (R00713, EC 1.2.1.16). Catalysed by succinate-semialdehyde dehydrogenase / glutarate-semialdehyde dehydrogenase: gabD (Rmet_3961), gabD (Rmet_4942). Alternatively: Succinate semialdehyde + NADP+ + H2O <=> Succinate + NADPH + H+ (R00714, EC 1.2.1.16, 1.2.1.79). Catalysed by succinate-semialdehyde dehydrogenase / glutarate-semialdehyde dehydrogenase: gabD.

## Further reactions
L-Glutamate <=> Ammonia + 2-Oxoglutarate. L-Glutamate + NAD+ + H2O <=> 2-Oxoglutarate + Ammonia + NADH + H+ (R00243, EC 1.4.1.2, 1.4.1.3). Catalysed by glutamate dehydrogenase (NAD(P)+): gdhA (Rmet_0398); glutamate dehydrogenase: gdhB (Rmet_1181).
L-Glutamate <=> Ammonia + 2-Oxoglutarate. L-Glutamate + NADP+ + H2O <=> 2-Oxoglutarate + Ammonia + NADPH + H+ (R00248, EC 1.4.1.13, 1.4.1.3, 1.4.1.4). Catalysed by glutamate dehydrogenase (NAD(P)+): gdhA; glutamate dehydrogenase (NADP+): gdhA (Rmet_5114); glutamate synthase (NADPH) large chain: gltB (Rmet_3263); glutamate synthase (NADPH) small chain: gltD (Rmet_3262).
L-Glutamine + 2-Oxoglutarate => L-Glutamate. 2 L-Glutamate + NADP+ <=> L-Glutamine + 2-Oxoglutarate + NADPH + H+ (R00114, EC 1.4.1.13). Catalysed by glutamate synthase (NADPH) large chain: gltB; glutamate synthase (NADPH) small chain: gltD.
L-Glutamine => Ammonia + L-Glutamate. L-Glutamine + H2O <=> L-Glutamate + Ammonia (R00256, EC 3.5.1.2, 3.5.1.38, 6.3.5.5). Catalysed by glutaminase: Rmet_3760; carbamoyl-phosphate synthase large subunit: carB (Rmet_2193); carbamoyl-phosphate synthase small subunit: carA (Rmet_2195); glutamin-(asparagin-)ase: ansB (Rmet_1583).
L-Glutamine => Carbamoyl phosphate. 2 ATP + L-Glutamine + HCO3- + H2O <=> 2 ADP + Orthophosphate + L-Glutamate + Carbamoyl phosphate (R00575, EC 6.3.5.5). Catalysed by carbamoyl-phosphate synthase large subunit: carB; carbamoyl-phosphate synthase small subunit: carA.
L-Glutamine => D-Glucosamine 6-phosphate. L-Glutamine + D-Fructose 6-phosphate <=> L-Glutamate + D-Glucosamine 6-phosphate (R00768, EC 2.6.1.16). Catalysed by glutamine---fructose-6-phosphate transaminase (isomerizing): glmS (Rmet_0187).
L-Glutamine => 5-Phosphoribosylamine. 5-Phosphoribosylamine + Diphosphate + L-Glutamate <=> L-Glutamine + 5-Phospho-alpha-D-ribose 1-diphosphate + H2O (R01072, EC 2.4.2.14). Catalysed by amidophosphoribosyltransferase: purF (Rmet_2460).
(S)-1-Pyrroline-5-carboxylate <=> L-Glutamate. (S)-1-Pyrroline-5-carboxylate + NAD+ + 2 H2O <=> L-Glutamate + NADH + H+ (R00707, EC 1.2.1.88). Catalysed by RHH-type transcriptional regulator, proline utilization regulon repressor / proline dehydrogenase / delta 1-pyrroline-5-carboxylate dehydrogenase: putA (Rmet_3489).
(S)-1-Pyrroline-5-carboxylate <=> L-Glutamate. (S)-1-Pyrroline-5-carboxylate + NADP+ + 2 H2O <=> L-Glutamate + NADPH + H+ (R00708, EC 1.2.1.88). Catalysed by RHH-type transcriptional regulator, proline utilization regulon repressor / proline dehydrogenase / delta 1-pyrroline-5-carboxylate dehydrogenase: putA.
L-Alanine <=> Pyruvate. L-Alanine + 2-Oxoglutarate <=> Pyruvate + L-Glutamate (R00258, EC 2.6.1.2). Catalysed by alanine-synthesizing transaminase: aatA (Rmet_1967).
L-Alanine => Pyruvate. L-Alanine + Glyoxylate <=> Pyruvate + Glycine (R00369, EC 2.6.1.44). Catalysed by alanine-glyoxylate transaminase / serine-glyoxylate transaminase / serine-pyruvate transaminase: sgaA (Rmet_5630).
L-Aspartate => Oxaloacetate. L-Aspartate + H2O + Oxygen <=> Oxaloacetate + Ammonia + Hydrogen peroxide (R00357, EC 1.4.3.16). Catalysed by L-aspartate oxidase: nadB (Rmet_2872).
L-Aspartate => L-Alanine. L-Aspartate <=> L-Alanine + CO2 (R00397, EC 4.1.1.12). Catalysed by aspartate 4-decarboxylase: asdA (Rmet_1984).
L-Asparagine => L-Aspartate. L-Asparagine + H2O <=> L-Aspartate + Ammonia (R00485, EC 3.5.1.1, 3.5.1.38). Catalysed by L-asparaginase: ansB (Rmet_1980); glutamin-(asparagin-)ase: ansB; L-asparaginase / beta-aspartyl-peptidase: ansB (Rmet_1406).
L-Aspartate => N6-(1,2-Dicarboxyethyl)-AMP. GTP + IMP + L-Aspartate <=> GDP + Orthophosphate + N6-(1,2-Dicarboxyethyl)-AMP (R01135, EC 6.3.4.4). Catalysed by adenylosuccinate synthase: purA (Rmet_2096).
N6-(1,2-Dicarboxyethyl)-AMP => Fumarate. N6-(1,2-Dicarboxyethyl)-AMP <=> Fumarate + AMP (R01083, EC 4.3.2.2). Catalysed by adenylosuccinate lyase: purB (Rmet_2956).
L-Aspartate => N-Carbamoyl-L-aspartate. Carbamoyl phosphate + L-Aspartate <=> Orthophosphate + N-Carbamoyl-L-aspartate (R01397, EC 2.1.3.2). Catalysed by aspartate carbamoyltransferase catalytic subunit: pyrB (Rmet_2740).
L-Aspartate => N-(L-Arginino)succinate. ATP + L-Citrulline + L-Aspartate <=> AMP + Diphosphate + N-(L-Arginino)succinate (R01954, EC 6.3.4.5). Catalysed by argininosuccinate synthase: argG (Rmet_5926).
N-(L-Arginino)succinate => Fumarate. N-(L-Arginino)succinate <=> Fumarate + L-Arginine (R01086, EC 4.3.2.1). Catalysed by argininosuccinate lyase: argH (Rmet_2751), Rmet_4342, argH (Rmet_4655).

## Modules complete in this genome
GABA (gamma-Aminobutyrate) shunt (M00027)
